A KEGG organism pathway
Organism: Francisella halioticida (Prokaryotes > Bacteria > other Gammaproteobacteria > Francisella)
Derived from the reference map by orthology, which does not show that the pathway is active here.

[Genes]
  CDV26_03235: long-chain fatty acid--CoA ligase [K01897; EC 6.2.1.3]
  CDV26_09195: long-chain fatty acid--CoA ligase [K01897; EC 6.2.1.3]
  CDV26_09185: isocitrate dehydrogenase (NADP(+)) [K00031; EC 1.1.1.42]
  CDV26_09780: superoxide dismutase [K04565; EC 1.15.1.1]
  CDV26_10775: superoxide dismutase [Fe] [K04564; EC 1.15.1.1]

The pathway described above: Peroxisome - Francisella halioticida
KEGG pathway fha04146
Class: Cellular Processes > Transport and catabolism
